# RNA processing > pre-mRNA splicing > spliceosome-associated non-snRNP factor activities > SMU splicing factor complex > component SMU2

Organism: Asparagus officinalis
Source: MapMan bin assignment (PLAZA 5.0)

Genes assigned to this bin (1):
- evm.TU.AsparagusV1_02.1339.V1.1

Identifier: 16.2.6.10.2
Parent bin: RNA processing > pre-mRNA splicing > spliceosome-associated non-snRNP factor activities > SMU splicing factor complex
